GnRH signaling pathway - Phasianus colchicus (Ring-necked pheasant)
KEGG pathway pcoc04912
Organism: Phasianus colchicus (Ring-necked pheasant) (Eukaryotes > Animals > Birds > Galliformes)
Derived from the reference map by orthology, which does not show that the pathway is active here.
Class: Organismal Systems > Endocrine system

[Interactions and regulation (reference wiring, genes placed by orthology)]
- ADCY1 group (ADCY1, ADCY2, ADCY3, ADCY5, ADCY7, ADCY8, ADCY9) is linked to PRKACB/116239748 [PKA] via 3',5'-Cyclic AMP.
- PRKACB/116239748 [PKA] activates ATF4 by phosphorylation.
- 116225455 [GNRHR]/116225514 [GNRHR]/116241274 [GNRHR] activates 116234656 [GNAQ]/116236152 [GNA11].
- 116234656 [GNAQ]/116236152 [GNA11] activates PLCB1/PLCB4/PLCB2.
- PLCB1/PLCB4/PLCB2 is linked to ITPR1/ITPR2/ITPR3 via D-myo-Inositol 1,4,5-trisphosphate.
- PLCB1/PLCB4/PLCB2 is linked to PRKCA/PRKCB/PRKCD via Diacylglycerol.
- ITPR1/ITPR2/ITPR3 is linked to CALML4 group (CALML4, CALM1, CALM2, CALML3) via Calcium cation.
- CALML4 group activates CAMK2D group (CAMK2D, CAMK2B, CAMK2A, CAMK2G).
- PRKCA/PRKCB/PRKCD acts indirectly on MAP3K1 group (MAP3K1, MAP3K2, MAP3K3, MAP3K4, 116238245 [MAP3K3]), 116240152 [MAPK7], PLA2G4F group (PLA2G4F, PLA2G4A, 116228998 [PLA2G4], 116229000 [PLA2G4], 116229001 [PLA2G4], 116229002 [PLA2G4], 116229029 [PLA2G4], 116229030 [PLA2G4], 116229214 [PLA2G4], 116229215 [PLA2G4]), PLD1, SRC and PTK2B.
- PRKCA/PRKCB/PRKCD activates RAF1 by phosphorylation.
- MAP3K1 group activates MAP2K3/MAP2K6 by phosphorylation.
- MAP2K3/MAP2K6 activates MAPK14 group (MAPK14, MAPK13, MAPK12, MAPK11) by phosphorylation.
- SRC acts indirectly on CDC42.
- SRC activates EGFR by phosphorylation.
- SRC indirectly activates HRAS/KRAS/NRAS.
- CDC42 acts indirectly on MAP3K1.
- MAP3K1 activates MAP2K4/MAP2K7 by phosphorylation.
- MAP2K4/MAP2K7 activates MAPK10/MAPK9/MAPK8 by phosphorylation.
- MAPK10/MAPK9/MAPK8 activates JUN by phosphorylation.
- EGFR activates GRB2.
- GRB2 activates SOS1/SOS2.
- SOS1/SOS2 activates HRAS/KRAS/NRAS.
- HRAS/KRAS/NRAS activates RAF1.
- RAF1 activates MAP2K1/MAP2K2 by phosphorylation.
- MAP2K1/MAP2K2 activates MAPK1 by phosphorylation.
- MAPK1 activates EGR1 by phosphorylation.
- MMP2 activates HBEGF.
- HBEGF activates EGFR.

[Genes]
- 116225455: gonadotropin-releasing hormone II receptor-like [K04280]
- 116225514: gonadotropin-releasing hormone II receptor-like [K04280]
- 116241274: gonadotropin-releasing hormone II receptor-like [K04280]
- ADCY1 (116228264): adenylate cyclase type 1 [K08041; EC 4.6.1.1]
- ADCY2 (116226507): adenylate cyclase type 2 [K08042; EC 4.6.1.1]
- ADCY3 (116235620): LOW QUALITY PROTEIN: adenylate cyclase type 3 [K08043; EC 4.6.1.1]
- ADCY5 (116227376): adenylate cyclase type 5 [K08045; EC 4.6.1.1]
- ADCY7 (116243930): adenylate cyclase type 7 [K08047; EC 4.6.1.1]
- ADCY8 (116227752): adenylate cyclase type 8 [K08048; EC 4.6.1.1]
- ADCY9 (116230251): adenylate cyclase type 9 [K08049; EC 4.6.1.1]
- PRKACB (116233372): cAMP-dependent protein kinase catalytic subunit beta [K04345; EC 2.7.11.11]
- 116239748: LOW QUALITY PROTEIN: cAMP-dependent protein kinase catalytic subunit beta-like [K04345; EC 2.7.11.11]
- ATF4 (116233367): cyclic AMP-dependent transcription factor ATF-4 [K04374]
- 116234656: guanine nucleotide-binding protein G(q) subunit alpha [K04634]
- 116236152: guanine nucleotide-binding protein subunit alpha-11 [K04635]
- PLCB1 (116231881): 1-phosphatidylinositol 4,5-bisphosphate phosphodiesterase beta-1 [K05858; EC 3.1.4.11]
- PLCB4 (116231958): 1-phosphatidylinositol 4,5-bisphosphate phosphodiesterase beta-4 [K05858; EC 3.1.4.11]
- PLCB2 (116237964): 1-phosphatidylinositol 4,5-bisphosphate phosphodiesterase beta-2 [K05858; EC 3.1.4.11]
- ITPR1 (116236726): inositol 1,4,5-trisphosphate receptor type 1 [K04958]
- ITPR2 (116231423): inositol 1,4,5-trisphosphate receptor type 2 isoform X1 [K04959]
- ITPR3 (116236926): inositol 1,4,5-trisphosphate receptor type 3 [K04960]
- CALML4 (116225483): calmodulin-like protein 4 [K02183]
- CALM1 (116228916): calmodulin-1 [K02183]
- CALM2 (116229790): calmodulin-2 isoform X1 [K02183]
- CALML3 (116236465): calmodulin-like protein 3 [K02183]
- CAMK2D (116231255): calcium/calmodulin-dependent protein kinase type II subunit delta isoform X1 [K04515; EC 2.7.11.17]
- CAMK2B (116231328): calcium/calmodulin-dependent protein kinase type II subunit beta isoform X1 [K04515; EC 2.7.11.17]
- CAMK2A (116232152): calcium/calmodulin-dependent protein kinase type II subunit alpha isoform X1 [K04515; EC 2.7.11.17]
- CAMK2G (116235083): calcium/calmodulin-dependent protein kinase type II subunit gamma isoform X1 [K04515; EC 2.7.11.17]
- PRKCA (116232465): protein kinase C alpha type [K02677; EC 2.7.11.13]
- PRKCB (116237359): protein kinase C beta type isoform X1 [K19662; EC 2.7.11.13]
- PRKCD (116232318): protein kinase C delta type isoform X1 [K06068; EC 2.7.11.13]
- CACNA1C (116226870): voltage-dependent L-type calcium channel subunit alpha-1C [K04850]
- CACNA1D (116238597): voltage-dependent L-type calcium channel subunit alpha-1D [K04851]
- CACNA1F (116240105): voltage-dependent L-type calcium channel subunit alpha-1F [K04853]
- CACNA1S (116238729): voltage-dependent L-type calcium channel subunit alpha-1S [K04857]
- MAP3K1 (116239413): LOW QUALITY PROTEIN: mitogen-activated protein kinase kinase kinase 1 [K04416; EC 2.7.11.25]
- MAP3K2 (116227346): mitogen-activated protein kinase kinase kinase 2 [K04420; EC 2.7.11.25]
- MAP3K3 (116233811): mitogen-activated protein kinase kinase kinase 3 isoform X1 [K04421; EC 2.7.11.25]
- 116238245: mitogen-activated protein kinase kinase kinase 3-like [K04421; EC 2.7.11.25]
- MAP3K4 (116242061): mitogen-activated protein kinase kinase kinase 4 isoform X1 [K04428; EC 2.7.11.25]
- MAP2K3 (116237354): dual specificity mitogen-activated protein kinase kinase 3 isoform X1 [K04432; EC 2.7.12.2]
- MAP2K6 (116232481): dual specificity mitogen-activated protein kinase kinase 6 isoform X1 [K04433; EC 2.7.12.2]
- MAPK14 (116238776): mitogen-activated protein kinase 14 isoform X1 [K04441; EC 2.7.11.24]
- MAPK13 (116238777): mitogen-activated protein kinase 13 [K04441; EC 2.7.11.24]
- MAPK12 (116243637): mitogen-activated protein kinase 12 [K04441; EC 2.7.11.24]
- MAPK11 (116243644): mitogen-activated protein kinase 11 [K04441; EC 2.7.11.24]
- 116240152: uncharacterized protein LOC116240152 [K04464; EC 2.7.11.24]
- 116228998: cytosolic phospholipase A2 beta-like [K16342; EC 3.1.1.4]
- 116229000: cytosolic phospholipase A2 epsilon-like [K16342; EC 3.1.1.4]
- 116229001: cytosolic phospholipase A2 epsilon-like [K16342; EC 3.1.1.4]
- 116229002: cytosolic phospholipase A2 epsilon-like [K16342; EC 3.1.1.4]
- 116229029: cytosolic phospholipase A2 epsilon-like [K16342; EC 3.1.1.4]
- 116229030: cytosolic phospholipase A2 epsilon-like [K16342; EC 3.1.1.4]
- PLA2G4F (116229031): cytosolic phospholipase A2 zeta [K16342; EC 3.1.1.4]
- 116229214: cytosolic phospholipase A2 epsilon-like [K16342; EC 3.1.1.4]
- 116229215: cytosolic phospholipase A2 epsilon-like [K16342; EC 3.1.1.4]
- PLA2G4A (116238666): cytosolic phospholipase A2 [K16342; EC 3.1.1.4]
- PLD1 (116243417): phospholipase D1 isoform X1 [K01115; EC 3.1.4.4]
- SRC (116228039): proto-oncogene tyrosine-protein kinase Src-like [K05704; EC 2.7.10.2]
- CDC42 (116238350): cell division control protein 42 homolog isoform X1 [K04393]
- MAP2K4 (116235559): dual specificity mitogen-activated protein kinase kinase 4 isoform X1 [K04430; EC 2.7.12.2]
- MAP2K7 (116240373): dual specificity mitogen-activated protein kinase kinase 7 [K04431; EC 2.7.12.2]
- MAPK10 (116231100): mitogen-activated protein kinase 10 isoform X1 [K04440; EC 2.7.11.24]
- MAPK9 (116232182): mitogen-activated protein kinase 9 isoform X1 [K04440; EC 2.7.11.24]
- MAPK8 (116238149): mitogen-activated protein kinase 8 isoform X1 [K04440; EC 2.7.11.24]
- JUN (116235320): transcription factor AP-1 [K04448]
- CGA (116240641): glycoprotein hormones alpha chain [K08522]
- FSHB (116237957): follitropin subunit beta [K05250]
- PTK2B (116235641): protein-tyrosine kinase 2-beta isoform X1 [K05871; EC 2.7.10.2]
- MMP2 (116243917): 72 kDa type IV collagenase [K01398; EC 3.4.24.24]
- HBEGF (116237734): proheparin-binding EGF-like growth factor [K08523]
- EGFR (116232773): epidermal growth factor receptor isoform X1 [K04361; EC 2.7.10.1]
- GRB2 (116232358): growth factor receptor-bound protein 2 [K04364]
- SOS1 (116231242): son of sevenless homolog 1 [K03099]
- SOS2 (116234585): son of sevenless homolog 2 isoform X1 [K03099]
- HRAS (116239023): GTPase HRas [K02833]
- KRAS (116231417): GTPase KRas isoform X1 [K07827]
- NRAS (116237002): GTPase NRas [K07828]
- RAF1 (116238931): RAF proto-oncogene serine/threonine-protein kinase isoform X1 [K04366; EC 2.7.11.1]
- MAP2K1 (116225470): dual specificity mitogen-activated protein kinase kinase 1 [K04368; EC 2.7.12.2]
- MAP2K2 (116235833): dual specificity mitogen-activated protein kinase kinase 2 isoform X1 [K04369; EC 2.7.12.2]
- MAPK1 (116228725): mitogen-activated protein kinase 1 isoform X1 [K04371; EC 2.7.11.24]
- EGR1 (116232282): early growth response protein 1 [K09203]
